Organism: Gallus gallus

Receptors in cell-cell communication lists:
ITGA5: listed by ConnectomeDB2025; inferred from the human pair; PMID 34551592
ITGB1 (Integrin beta-1): listed by ConnectomeDB2025; inferred from the human pair; PMID 34551592

Ligand: AGGF1